# Toluene degradation - Hymenobacter jejuensis
KEGG pathway hyj00623
Organism: Hymenobacter jejuensis (Prokaryotes > Bacteria > Bacteroidota > Hymenobacter)
Derived from the reference map by orthology, which does not show that the pathway is active here.
Class: Metabolism > Xenobiotics biodegradation and metabolism

[Reactions]
3-Chloro-2-methyldienelactone => 3-Chloro-2-methylmaleylacetate. 3-Chloro-2-methyldienelactone + H2O <=> 3-Chloro-2-methylmaleylacetate (R09220, EC 3.1.1.45). Catalysed by carboxymethylenebutenolidase: FHG12_16110, FHG12_03855, FHG12_00525.
2-Chloro-5-methyl-cis-dienelactone => 2-Chloro-5-methylmaleylacetate. 2-Chloro-5-methyl-cis-dienelactone + H2O <=> 2-Chloro-5-methylmaleylacetate (R09222, EC 3.1.1.45). Catalysed by carboxymethylenebutenolidase: FHG12_16110, FHG12_03855, FHG12_00525.
